A KEGG organism pathway
Organism: Stratiformator vulcanicus (Prokaryotes > Bacteria > Planctomycetota > Stratiformator)
Genes are placed on KEGG's reference pathway by orthology. The organism may not use every step.
Only part of this genome's gene assignments is listed here.

Reaction sequence 1:
1. Chorismate => Anthranilate. Chorismate + Ammonia <=> Anthranilate + Pyruvate + H2O (R00985, EC 4.1.3.27). Catalysed by anthranilate synthase component I: trpE (Pan189_26550); anthranilate synthase component II: pabA_2 (Pan189_37340). Alternatively: Chorismate + L-Glutamine <=> Anthranilate + Pyruvate + L-Glutamate (R00986, EC 4.1.3.27). Catalysed by anthranilate synthase component I: trpE; anthranilate synthase component II: pabA_2.
2. Anthranilate <=> N-(5-Phospho-D-ribosyl)anthranilate. N-(5-Phospho-D-ribosyl)anthranilate + Diphosphate <=> Anthranilate + 5-Phospho-alpha-D-ribose 1-diphosphate (R01073, EC 2.4.2.18). Catalysed by anthranilate phosphoribosyltransferase: trpD (Pan189_11810).
3. N-(5-Phospho-D-ribosyl)anthranilate <=> 1-(2-Carboxyphenylamino)-1-deoxy-D-ribulose 5-phosphate (R03509, EC 5.3.1.24). Catalysed by phosphoribosylanthranilate isomerase: trpF (Pan189_12850).
4. 1-(2-Carboxyphenylamino)-1-deoxy-D-ribulose 5-phosphate <=> Indoleglycerol phosphate. 1-(2-Carboxyphenylamino)-1-deoxy-D-ribulose 5-phosphate <=> Indoleglycerol phosphate + CO2 + H2O (R03508, EC 4.1.1.48). Catalysed by indole-3-glycerol phosphate synthase: trpC (Pan189_28210).
5. Indoleglycerol phosphate <=> L-Tryptophan. L-Serine + Indoleglycerol phosphate <=> L-Tryptophan + D-Glyceraldehyde 3-phosphate + H2O (R02722, EC 4.2.1.20). Catalysed by tryptophan synthase alpha chain: trpA (Pan189_30760); tryptophan synthase beta chain: trpB (Pan189_30720).

Reaction sequence 2 (genes listed for only part of it):
1. Phosphoenolpyruvate + D-Erythrose 4-phosphate => 2-Dehydro-3-deoxy-D-arabino-heptonate 7-phosphate. Phosphoenolpyruvate + D-Erythrose 4-phosphate + H2O <=> 2-Dehydro-3-deoxy-D-arabino-heptonate 7-phosphate + Orthophosphate (R01826, EC 2.5.1.54). Catalysed by 3-deoxy-7-phosphoheptulonate synthase: aroF_2 (Pan189_34200); 3-deoxy-7-phosphoheptulonate synthase: aroF_1 (Pan189_11280).
2. 2-Dehydro-3-deoxy-D-arabino-heptonate 7-phosphate => 3-Dehydroquinate. 2-Dehydro-3-deoxy-D-arabino-heptonate 7-phosphate <=> 3-Dehydroquinate + Orthophosphate (R03083, EC 4.2.3.4). Catalysed by 3-dehydroquinate synthase: aroB_1 (Pan189_07000), aroB_2 (Pan189_19460).
3. 3-Dehydroquinate <=> 3-Dehydroshikimate. Reaction R03084.
4. 3-Dehydroshikimate <=> Shikimate. Reaction R02413.
5. Shikimate => Shikimate 3-phosphate. ATP + Shikimate <=> ADP + Shikimate 3-phosphate (R02412, EC 2.7.1.71). Catalysed by shikimate kinase: aroK_1 (Pan189_24950), aroK_2 (Pan189_34270).
6. Shikimate 3-phosphate <=> 5-O-(1-Carboxyvinyl)-3-phosphoshikimate. Phosphoenolpyruvate + Shikimate 3-phosphate <=> Orthophosphate + 5-O-(1-Carboxyvinyl)-3-phosphoshikimate (R03460, EC 2.5.1.19). Catalysed by 3-phosphoshikimate 1-carboxyvinyltransferase: aroA (Pan189_42660).
7. 5-O-(1-Carboxyvinyl)-3-phosphoshikimate => Chorismate. 5-O-(1-Carboxyvinyl)-3-phosphoshikimate <=> Chorismate + Orthophosphate (R01714, EC 4.2.3.5). Catalysed by chorismate synthase: aroC (Pan189_16060).

Reaction sequence 3:
1. Chorismate <=> Prephenate (R01715, EC 5.4.99.5). Catalysed by chorismate mutase: aroH (Pan189_27260); chorismate mutase / prephenate dehydratase: pheA (Pan189_38650).
2. Prephenate => Phenylpyruvate. Prephenate <=> Phenylpyruvate + H2O + CO2 (R01373, EC 4.2.1.51). Catalysed by chorismate mutase / prephenate dehydratase: pheA.
3. Phenylpyruvate <=> L-Phenylalanine. L-Phenylalanine + 2-Oxoglutarate <=> Phenylpyruvate + L-Glutamate (R00694, EC 2.6.1.1, 2.6.1.9). Catalysed by aspartate aminotransferase: Pan189_01420, Pan189_16120; histidinol-phosphate aminotransferase: hisC (Pan189_29680).

Further reactions:
  Prephenate <=> 3-(4-Hydroxyphenyl)pyruvate. Prephenate + NAD+ <=> 3-(4-Hydroxyphenyl)pyruvate + CO2 + NADH + H+ (R01728, EC 1.3.1.12). Catalysed by cyclohexadieny/prephenate dehydrogenase: Pan189_25410.
  3-(4-Hydroxyphenyl)pyruvate <=> L-Tyrosine. L-Tyrosine + 2-Oxoglutarate <=> 3-(4-Hydroxyphenyl)pyruvate + L-Glutamate (R00734, EC 2.6.1.1, 2.6.1.9). Catalysed by aspartate aminotransferase: Pan189_01420, Pan189_16120; histidinol-phosphate aminotransferase: hisC.
  L-Arogenate => L-Tyrosine. L-Arogenate + NAD+ <=> L-Tyrosine + CO2 + NADH + H+ (R00732, EC 1.3.1.43). Catalysed by cyclohexadieny/prephenate dehydrogenase: Pan189_25410.
  L-Arogenate => L-Phenylalanine. L-Arogenate <=> L-Phenylalanine + H2O + CO2 (R00691, EC 4.2.1.51). Catalysed by chorismate mutase / prephenate dehydratase: pheA.
  Indoleglycerol phosphate <=> Indole. Indoleglycerol phosphate <=> Indole + D-Glyceraldehyde 3-phosphate (R02340, EC 4.2.1.20). Catalysed by tryptophan synthase alpha chain: trpA; tryptophan synthase beta chain: trpB.
  Indole => L-Tryptophan. L-Serine + Indole <=> L-Tryptophan + H2O (R00674, EC 4.2.1.20). Catalysed by tryptophan synthase alpha chain: trpA; tryptophan synthase beta chain: trpB.

This pathway is Phenylalanine, tyrosine and tryptophan biosynthesis - Stratiformator vulcanicus.
KEGG pathway svp00400
Class: Metabolism > Amino acid metabolism

Modules complete in this genome:
  Tryptophan biosynthesis, chorismate => tryptophan (M00023)
